One subsystem of AGORA2 Acinetobacter sp WC 141, a genome-scale metabolic model of Acinetobacter sp WC 141, version 2.01: 5 reactions and 4 genes.

- L-Arabinonate <-> 2-Dehydro-3-deoxy-L-pentonate + H2O in the cytosol. L-Arabinonate hydro-lyase (EC 4.2.1.25), encoded by ACINWC141_RS04630. MetaNetX MNXR7632.
- D-Galactarate -> 5-Dehydro-4-deoxy-D-glucarate + H2O in the cytosol. galactarate dehydratase (EC 4.2.1.42), encoded by ACINWC141_RS02850. MetaNetX MNXR2498.
- 5-Dehydro-4-deoxy-D-glucarate + H+ -> 2,5-Dioxopentanoate + CO2 + H2O in the cytosol. 5-Dehydro-4-deoxy-D-glucarate hydro-lyase (decarboxylating), irreversible, encoded by ACINWC141_RS02865.
- D-glucarate(2-) -> 5-Dehydro-4-deoxy-D-glucarate + H2O in the cytosol. glucarate dehydratase (EC 4.2.1.40), encoded by ACINWC141_RS02860. MetaNetX MNXR2675.
- D-glucarate(2-) -> 2-Dehydro-3-deoxy-D-glucarate + H2O in the cytosol. D-glucarate hydro-lyase (EC 4.2.1.40), encoded by ACINWC141_RS02860. MetaNetX MNXR17798.

Subsystem: Ascorbate and aldarate metabolism